A KEGG organism pathway
Organism: Pedobacter gandavensis (Prokaryotes > Bacteria > Bacteroidota > Pedobacter)
Genes are placed on KEGG's reference pathway by orthology. The organism may not use every step.

Genes:
QG516_14485: chemotaxis protein CheB [K03412; EC 3.1.1.61, 3.5.1.44]
QG516_23990: chemotaxis protein CheB [K03412; EC 3.1.1.61, 3.5.1.44]
QG516_25215: chemotaxis protein CheB [K03412; EC 3.1.1.61, 3.5.1.44]
QG516_23980: CheR family methyltransferase [K13924; EC 2.1.1.80, 3.1.1.61]
QG516_14490: protein-glutamate O-methyltransferase CheR [K00575; EC 2.1.1.80]
QG516_17410: protein-glutamate O-methyltransferase CheR [K00575; EC 2.1.1.80]

This pathway is Bacterial chemotaxis - Pedobacter gandavensis.
KEGG pathway pgj02030
Class: Cellular Processes > Cell motility
